Organism: Mus musculus (translated from human by orthology)

Regulation collected from pathway and interaction resources:
1. Ar (Androgen receptor) regulates transcription of [this gene product] [HTRIdb; PMID 20610535]

Target: D430019H16Rik
Identifier: J3QPM6